L-leucine biosynthesis in Hyaloscypha bicolor E

Class: Amino-acid biosynthesis. Proteins placed by automatic annotation (unreviewed entries).

Sub-pathway: L-leucine from 3-methyl-2-oxobutanoate
Step 2 of 4: 3-isopropylmalate dehydratase (EC 4.2.1.33). Genes: K444DRAFT_603376 (A0A2J6SHL4)
  (2R,3S)-3-isopropylmalate = (2S)-2-isopropylmalate [RHEA:32287]
Step 3 of 4: 3-isopropylmalate dehydrogenase (EC 1.1.1.85). Genes: K444DRAFT_532298 (A0A2J6T5B6)
  (2R,3S)-3-isopropylmalate + NAD(+) = 4-methyl-2-oxopentanoate + CO2 + NADH [RHEA:32271]
